2608404.3 (emmamglass/ProbioticsAndWomensHealth): Peptidoglycan biosynthesis
Organism: Prevotella vespertina
6 reactions and 9 genes.
The model file names no subsystems; reactions are grouped by the subsystem or pathway that their identifiers have in BiGG, VMH, KEGG or MetaCyc, so a group may be only a fragment of its pathway.
Gene identifiers with a prefix, such as hmo:HM1_1592, appear to be sequence matches in KEGG and can belong to other species.

reaction | equation | compartment | EC | gene rule | PMID
rxn03140_c: Udp-N-Acetylmuramoyl-L-Alanyl-D-Glutamyl-L-Lysine:Alanyl-D-Alanine Ligase (Adp-Forming) | UDP-N-acetylmuramoyl-L-alanyl-D-glutamyl-L-lysine + ATP + Ala-Ala <-> UDP-N-acetylmuramoyl-L-alanyl-D-glutamyl-L-lysyl-D-alanyl-D-alanine + ADP + Phosphate + H+ | cytosol | 6.3.2.10 | hmo:HM1_1592 or pmz:HMPREF0659_A6237 or thu:AC731_011185 | -
rxn03901_c: Undecaprenyl-diphosphate phosphohydrolase | Bactoprenyl diphosphate + H2O -> Undecaprenylphosphate + Phosphate + 2 H+ | cytosol | 3.6.1.27 | bun:Bun01g_19530 or pje:CRM71_10425 or pdn:HMPREF9137_1085 | -
rxn03903_c: Udpmurac(Oyl-L-Ala-D-Gamma-Glu-L-Lys-D-Ala-D-Ala):Undecaprenyl-Phosphate Phospho-N-Acetylmuramoyl-Pentapeptide-Transferase | UDPMurAc(oyl-L-Ala-D-gamma-Glu-L-Lys-D-Ala-D-Ala) + Undecaprenylphosphate <-> MurAc(oyl-L-Ala-D-gamma-Glu-L-Lys-D-Ala-D-Ala)-diphospho- undecaprenol + UMP | cytosol | 2.7.8.13 | pdn:HMPREF9137_0789 | -
rxn03904_c: Udp-N-Acetylmuramoyl-L-Alanyl-Gamma-D-Glutamyl-Meso-2,6-Diaminopimeloyl-D-Alanyl-D-Alanine:Undecaprenyl-Phosphate Phospho-N-Acetylmuramoyl-Pentapeptide-Transferase | Undecaprenylphosphate + UDP-N-acetylmuramoyl-L-alanyl-D-glutamyl-6-carboxy-L-lysyl-D-alanyl- D-alanine <-> UMP + Undecaprenyl-diphospho-N-acetylmuramoyl-L-alanyl-D-glutamyl-meso-2-6-diaminopimeloyl-D-alanyl-D-alanine | cytosol | 2.7.8.13 | pdn:HMPREF9137_0789 | -
rxn03408_c: Udp-N-Acetyl-D-Glucosamine:Undecaprenyl-Diphospho-N-Acetylmuramoyl-L-Alanyl-Gamma-D-Glutamyl-Meso-2,6-Diaminopimeloyl-D-Alanyl-D-Alanine 4-Beta-N-Acetylglucosaminlytransferase | Undecaprenyl-diphospho-N-acetylmuramoyl-L-alanyl-D-glutamyl-meso-2-6-diaminopimeloyl-D-alanyl-D-alanine + UDP-N-acetylglucosamine <-> Undecaprenyl-diphospho-N-acetylmuramoyl--N-acetylglucosamine-L-ala-D-glu-meso-2-6-diaminopimeloyl-D-ala-D-ala + UDP | cytosol | 2.4.1.227 | lxy:O159_16300 or pfus:ADJ77_05340 | -
rxn03933_c: Udp-N-Acetyl-D-Glucosamine:N-Acetyl-Alpha-D-Muramyl(Oyl-L-Ala-Gamma-D-Glu-L-Lys-D-Ala-D-Ala)-Diphosphoundecaprenol 4-Beta-N-Acetylglucosaminlytransferase | MurAc(oyl-L-Ala-D-gamma-Glu-L-Lys-D-Ala-D-Ala)-diphospho- undecaprenol + UDP-N-acetylglucosamine <-> Undecaprenyl-diphospho-N-acetylmuramoyl-(N-acetylglucosamine)-L-alanyl-gamma-D-glutamyl-L-lysyl-D-alanyl-D-alanine + UDP | cytosol | 2.4.1.227 | lxy:O159_16300 or pfus:ADJ77_05340 | -

Genes: hmo:HM1_1592, pmz:HMPREF0659_A6237, thu:AC731_011185, bun:Bun01g_19530, pje:CRM71_10425, pdn:HMPREF9137_1085, lxy:O159_16300, pfus:ADJ77_05340, pdn:HMPREF9137_0789